Oxidoreductases: acting on the CH-NH2 group of donors (EC 1.4) in the metabolic network bigg_iYO844 of Bacillus subtilis (strain 168)

- Glutamate synthase (NADPH) (GLUSy): 2-oxoglutarate + NADPH + H(+) + L-glutamine => NADP(+) + 2 L-glutamate [cytoplasm]. Genes: gltA and gltB. EC 1.4.1.13
- Glycine oxidase (GLYO1): glycine + O2 + H2O => glyoxylate + NH4(+) + H2O2 [cytoplasm]. Genes: thiO. EC 1.4.3.19
- Isoleucine dehydrogenase (ILEDHr): NADH + H(+) + NH4(+) + (R)-3-methyl-2-oxopentanoate <=> L-isoleucine + NAD(+) + H2O [cytoplasm]. Genes: bcd. EC 1.4.1.9
- Valine dehydrogenase (VALDHr): NADH + H(+) + NH4(+) + 3-methyl-2-oxobutanoate <=> NAD(+) + L-valine + H2O [cytoplasm]. Genes: bcd. EC 1.4.1.9
- Glutamate dehydrogenase NAD (GLUDxi): NAD(+) + L-glutamate + H2O => NADH + 2-oxoglutarate + H(+) + NH4(+) [cytoplasm]. Genes: rocG or gudB. EC 1.4.1.2
- L-alanine dehydrogenase (ALAD_L): L-alanine + NAD(+) + H2O => NADH + H(+) + pyruvate + NH4(+) [cytoplasm]. Genes: ald. EC 1.4.1.1
- L-aspartate oxidase (ASPO1): L-aspartate + O2 + H2O => oxaloacetate + NH4(+) + H2O2 [cytoplasm]. Genes: nadB. EC 1.4.3.16
- L leucine dehydrogenase (LLEUDr): NADH + H(+) + 4-methyl-2-oxopentanoate + NH4(+) <=> L-leucine + NAD(+) + H2O [cytoplasm]. Genes: bcd. EC 1.4.1.9
- L-aspartate oxidase (ASPO6): L-aspartate + O2 => Iminoaspartate + H(+) + H2O2 [cytoplasm]. Genes: nadB. EC 1.4.3.16
- D amino acid oxidase (DALAOX): D-alanine + O2 + H2O => pyruvate + NH4(+) + H2O2 [cytoplasm]. Genes: thiO. EC 1.4.3.19
